Organism: Trichophyton tonsurans CBS 112818. Proteins placed by automatic annotation (unreviewed entries).

Sub-pathway: L-homoserine from L-aspartate
Step 2 of 3: aspartate-semialdehyde dehydrogenase (EC 1.2.1.11). Genes: TESG_01291 (F2RR07)
  L-aspartate 4-semialdehyde + phosphate + NADP(+) = 4-phospho-L-aspartate + NADPH + H(+) [RHEA:24284]
Step 3 of 3: homoserine dehydrogenase (EC 1.1.1.3). Genes: TESG_06914 (F2S7D2)
  L-homoserine + NADP(+) = L-aspartate 4-semialdehyde + NADPH + H(+) [RHEA:15761]

Not placed at a step:
Other members. Genes: TESG_01380 (F2RRD9)

Pathway: L-methionine biosynthesis via de novo pathway (amino-acid biosynthesis) in Trichophyton tonsurans CBS 112818.
